MapMan bin: Coenzyme metabolism > tetrapyrrol biosynthesis > protoporphyrin IX formation
Species: Miscanthus sinensis
Database: MapMan bin assignment (PLAZA 5.0)
Identifier: 7.12.4
Parent bin: Coenzyme metabolism > tetrapyrrol biosynthesis
Child terms with annotated genes: Coenzyme metabolism > tetrapyrrol biosynthesis > protoporphyrin IX formation > uroporphyrinogen III decarboxylase (4); Coenzyme metabolism > tetrapyrrol biosynthesis > protoporphyrin IX formation > coproporphyrinogen III oxidase activities (6); Coenzyme metabolism > tetrapyrrol biosynthesis > protoporphyrin IX formation > protoporphyrinogen IX oxidase (2)

Coenzyme metabolism > tetrapyrrol biosynthesis > protoporphyrin IX formation > uroporphyrinogen III decarboxylase (4):
- Misin01G361900
- Misin02G340500
- Misin05G205700
- Misin06G195500

Coenzyme metabolism > tetrapyrrol biosynthesis > protoporphyrin IX formation > coproporphyrinogen III oxidase activities (6):
- Misin01G505800
- Misin11G205000
- Misin12G210000
- Misin13G054600
- Misin02G493000
- Misin07G138900

Coenzyme metabolism > tetrapyrrol biosynthesis > protoporphyrin IX formation > protoporphyrinogen IX oxidase (2):
Misin05G133300 Misin06G117600
